Clusters of the STRING functional association network
Organism: Monodelphis domestica

Ribose-phosphate pyrophosphokinase: PRPSAP2, F7EYJ1_MONDO, PRPSAP1, F7EHX9_MONDO, ENSMODP00000042635, ENSMODP00000051357
Cellular amino acid biosynthetic process, and Polyamine biosynthetic process: F6YHB4_MONDO, AGMAT, SDS, SDSL, ALDH18A1, PHGDH, PSPH, F6YT61_MONDO, F7EK41_MONDO, THNSL2, ARG2, SRR, GPT, SRM, ASNSD1, PSAT1, BTD, AASS, OAT, AZIN2, ARG1, BCAT1, AGXT2, OTC, NOS2, THNSL1, NAGS, ENSMODP00000041578, LOC103105655, UPB1, ASS1, CPS1, ENSMODP00000046488, ASNS, HYKK, AGXT, THNSL2-2, GPT2, ASL
Arginine metabolic process, and Polyamine biosynthesis domain: F6YHB4_MONDO, AGMAT, ALDH18A1, F6YT61_MONDO, F7EK41_MONDO, ARG2, SRM, ASNSD1, OAT, AZIN2, ARG1, OTC, NOS2, NAGS, ASS1, CPS1, ENSMODP00000046488, ASNS, ASL
Arginine biosynthetic process, and Asparagine synthase: F6YHB4_MONDO, ALDH18A1, ASNSD1, OAT, OTC, NAGS, ASS1, CPS1, ASNS, ASL
Arginine biosynthetic process: OTC, NAGS, ASS1, CPS1, ASL
Nuclear cohesin complex: RAD21, STAG1, SMC3, SMC1A, STAG2
Asparagine synthase, and Proline biosynthetic process: F6YHB4_MONDO, ALDH18A1, ASNSD1, OAT, ASNS
Agmatine biosynthesis, and Arginase: AGMAT, F6YT61_MONDO, AZIN2, ARG1, NOS2
L-serine metabolic process, and L-alanine metabolic process: SDS, SDSL, PHGDH, PSPH, THNSL2, SRR, GPT, PSAT1, BCAT1, AGXT2, THNSL1, LOC103105655, UPB1, AGXT, THNSL2-2, GPT2
L-serine metabolic process, and 2-oxobutyrate metabolic process: SDS, SDSL, PHGDH, PSPH, THNSL2, SRR, PSAT1, THNSL1, LOC103105655, AGXT, THNSL2-2
Serine/threonine dehydratase, pyridoxal-phosphate-binding site, and L-serine biosynthetic process: SDS, SDSL, PSPH, SRR, AGXT
L-alanine metabolic process, and Beta-alanine biosynthetic process: GPT, BCAT1, AGXT2, UPB1, GPT2
One carbon pool by folate, and Glycine, serine and threonine metabolism: ALDH1L2, FPGS, MTR, MTFMT, MTHFD2, ALAS1, AMT, SARDH, DALRD3, GLDC, ATIC, MTHFD1L, GNMT, GCAT, MTHFD2L, MTHFS, BHMT, DMGDH, PAICS, TYMS, MTHFD1, F6PS96_MONDO, F6PPL9_MONDO, DHFR, ALAS2, MTHFS-2, GART, PPAT, GCSH, ACOD1, ADSL, MTHFR, PDPR, IBA57, PIPOX, DAO, SHMT1, ENSMODP00000059809, ENSMODP00000060135
One carbon pool by folate, and De novo IMP biosynthetic process: ALDH1L2, FPGS, MTR, MTFMT, MTHFD2, AMT, DALRD3, GLDC, ATIC, MTHFD1L, MTHFD2L, BHMT, DMGDH, PAICS, TYMS, MTHFD1, F6PPL9_MONDO, DHFR, GART, PPAT, GCSH, ACOD1, ADSL, MTHFR, PDPR, IBA57, SHMT1, ENSMODP00000059809, ENSMODP00000060135
One carbon pool by folate, and Glycine cleavage T-protein C-terminal barrel domain: ALDH1L2, FPGS, MTR, MTFMT, MTHFD2, AMT, GLDC, MTHFD1L, MTHFD2L, BHMT, DMGDH, TYMS, MTHFD1, DHFR, GART, GCSH, ACOD1, MTHFR, PDPR, IBA57, SHMT1, ENSMODP00000059809
One carbon pool by folate, and Glycine cleavage complex: FPGS, MTR, MTFMT, MTHFD2, AMT, GLDC, MTHFD1L, MTHFD2L, BHMT, DMGDH, TYMS, MTHFD1, DHFR, GART, GCSH, MTHFR, SHMT1
One carbon pool by folate: MTR, MTFMT, MTHFD2, AMT, GLDC, MTHFD1L, MTHFD2L, MTHFD1, GART, GCSH, MTHFR, SHMT1
Tetrahydrofolate dehydrogenase/cyclohydrolase, and Formyl transferase: MTFMT, MTHFD2, MTHFD1L, MTHFD2L, MTHFD1, GART
Glycine catabolic process, and Cobalt: MTR, AMT, GLDC, GCSH, MTHFR, SHMT1
De novo IMP biosynthetic process: ATIC, PAICS, F6PPL9_MONDO, PPAT, ADSL
Sarcosine metabolic process, and D-amino-acid oxidase: SARDH, GNMT, GCAT, PIPOX, DAO
Tyrosine metabolism, and Tryptophan catabolism: HAAO, TDO2, NIT2, TAT, F7E0E8_MONDO, TYR, KYNU, H9H620_MONDO, GOT1, KYAT1, KMO, F7AD23_MONDO, DDC, AANAT, IDO1, GOT1L1, HPD, KYAT3, IL4I1, MDH2, GOT2, TPO, MIF, F6TM73_MONDO, HGD, EEF1A1-2, ACMSD, ASMTL, GSTZ1, FAHD1, IDO2, ALDH8A1, DDO, MDH1, ENSMODP00000053258, FAH
Kynurenine metabolic process, and Phenylalanine metabolism: HAAO, TDO2, NIT2, TAT, F7E0E8_MONDO, TYR, KYNU, H9H620_MONDO, GOT1, KYAT1, KMO, F7AD23_MONDO, DDC, AANAT, IDO1, GOT1L1, KYAT3, IL4I1, MDH2, GOT2, TPO, MIF, F6TM73_MONDO, ACMSD, ASMTL, IDO2, ALDH8A1, DDO, MDH1
Phenylalanine, tyrosine and tryptophan biosynthesis, and Malate dehydrogenase, active site: NIT2, TAT, F7E0E8_MONDO, TYR, GOT1, F7AD23_MONDO, DDC, GOT1L1, IL4I1, MDH2, GOT2, TPO, F6TM73_MONDO, DDO, MDH1
Aspartate metabolic process, and Malate dehydrogenase, active site: GOT1, GOT1L1, MDH2, GOT2, DDO, MDH1
Catecholamine biosynthesis, and Iodide peroxidase activity: TAT, F7E0E8_MONDO, TYR, DDC, TPO
Kynurenine metabolic process, and Tryptophan catabolic process: HAAO, TDO2, KYNU, H9H620_MONDO, KYAT1, KMO, AANAT, IDO1, KYAT3, ACMSD, ASMTL, IDO2, ALDH8A1
L-kynurenine metabolic process: KYNU, H9H620_MONDO, KYAT1, KMO, KYAT3
Tryptophan 2,3-dioxygenase activity, and Dimerisation domain: TDO2, AANAT, IDO1, ASMTL, IDO2
Tyrosine catabolism: HPD, HGD, GSTZ1, FAHD1, FAH
Fatty acid beta-oxidation, and Ketone body metabolism: HIBADH, CARTPT, ETFDH, ACSS2, EHHADH, ACADS, ACOX3, ACAA2, HSDL2, ACAD8, ALDH6A1, ACOXL, ACAT2, ACADSB, ACOX1, ECI2, ECHS1, ALDH3A2, HIBCH, HSD17B4, ACAT1, AACS, ACADL, ECI1, HMGCLL1, ACOX2, OXCT1, AMACR, BDH1, HADH, BDH2, ETFB, F7GAU3_MONDO, ACADM, HMGCS2, K7E575_MONDO, ECHDC1, ETFA, ENSMODP00000045585, HADHB, LOC103097953, HMGCL, PEX5L, ACSS3, LOC100026719, ALDH16A1, CRYL1, ENSMODP00000056768, HADHA, AUH, ECHDC2, HTD2
Fatty acid beta-oxidation, and Valine catabolic process: HIBADH, CARTPT, ETFDH, ACSS2, EHHADH, ACADS, ACOX3, ACAA2, HSDL2, ACAD8, ALDH6A1, ACOXL, ACADSB, ACOX1, ECI2, ECHS1, ALDH3A2, HIBCH, HSD17B4, ACADL, ECI1, ACOX2, AMACR, HADH, ETFB, F7GAU3_MONDO, ACADM, K7E575_MONDO, ECHDC1, ETFA, ENSMODP00000045585, HADHB, LOC103097953, PEX5L, ACSS3, LOC100026719, ALDH16A1, CRYL1, ENSMODP00000056768, HADHA, AUH, ECHDC2, HTD2
Fatty acid degradation, and Beta-oxidation of pristanoyl-CoA: HIBADH, CARTPT, ACSS2, EHHADH, ACADS, ACOX3, ACAA2, HSDL2, ALDH6A1, ACOXL, ACADSB, ACOX1, ECI2, ECHS1, ALDH3A2, HIBCH, HSD17B4, ACADL, ECI1, ACOX2, AMACR, HADH, ACADM, ECHDC1, ENSMODP00000045585, HADHB, LOC103097953, PEX5L, ACSS3, ALDH16A1, CRYL1, HADHA, HTD2
Mitochondrial fatty acid beta-oxidation of saturated fatty acids, and beta-Alanine metabolism: ACSS2, EHHADH, ACADS, ACOX3, ACAA2, ALDH6A1, ACADSB, ACOX1, ECHS1, ALDH3A2, ACADL, HADH, ACADM, ECHDC1, HADHB, ACSS3, ALDH16A1, HADHA
Beta oxidation of hexanoyl-CoA to butanoyl-CoA, and Carnitine metabolic process, CoA-linked: EHHADH, ACADS, ACOX3, ACAA2, ACADSB, ECHS1, ACADL, HADH, ACADM, HADHB, HADHA
Beta oxidation of myristoyl-CoA to lauroyl-CoA, and Carnitine metabolic process, CoA-linked: ACAA2, ACADL, ACADM, HADHB, HADHA
Mixed, incl. propionate-CoA ligase activity, and Phytol metabolic process: ACSS2, ALDH6A1, ACOX1, ALDH3A2, ECHDC1, ACSS3, ALDH16A1
Positive regulation of chromosome condensation: NCAPH, NCAPD2, NCAPG, SMC2, SMC4
Mixed, incl. delta(3)-delta(2)-enoyl-CoA isomerase activity, and Beta-oxidation of pristanoyl-CoA: CARTPT, HSDL2, ACOXL, ECI2, ECI1, ENSMODP00000045585, LOC103097953, PEX5L, CRYL1, HTD2
Mixed, incl. Malate synthase activity, and MaoC-like dehydratase domain: HSDL2, ENSMODP00000045585, LOC103097953, PEX5L, HTD2
